Pseudo-TORCH Syndrome 2
Mus musculus, Rat Genome Database disease ontology annotations

An autosomal recessive multisystem disorder characterized by antenatal onset of intracranial hemorrhage, calcification, brain malformations, liver dysfunction, and often thrombocytopenia. The disorder results from inappropriate activation of the interferon (IFN) immunologic pathway.

Identifier: DOID:9001536
Synonyms: PTORCH2; USP18-RELATED CONDITION
Parent terms: is a immune system disease; is a liver disease; is a Pseudo-TORCH Syndrome
Evidence codes: ISO sequence orthology

Genes annotated directly (1):
- Usp18 (ubiquitin specific peptidase 18): ISO from OMIM; ISO from ClinVar PMID:25741868
